A KEGG organism pathway
Organism: Pedobacter cryoconitis (Prokaryotes > Bacteria > Bacteroidota > Pedobacter)
The steps and any description are KEGG's general ones. This genome's genes are matched to them by orthology.

## Reaction sequence 1 (genes listed for only part of it)
1. Sulfate <=> Adenylyl sulfate. ATP + Sulfate <=> Diphosphate + Adenylyl sulfate (R00529, EC 2.7.7.4). Catalysed by sulfate adenylyltransferase subunit 1: AY601_2445; sulfate adenylyltransferase subunit 2: AY601_2446.
2. Adenylyl sulfate => 3'-Phosphoadenylyl sulfate. Reaction R00509. No gene is listed for this step.
3. 3'-Phosphoadenylyl sulfate => Sulfite. Thioredoxin + 3'-Phosphoadenylyl sulfate <=> Thioredoxin disulfide + Sulfite + Adenosine 3',5'-bisphosphate (R02021, EC 1.8.4.8). Catalysed by phosphoadenosine phosphosulfate reductase: AY601_2447.
4. Sulfite <=> Hydrogen sulfide. Hydrogen sulfide + 6 Oxidized ferredoxin + 3 H2O <=> Sulfite + 6 Reduced ferredoxin + 6 H+ (R00859, EC 1.8.7.1). Catalysed by sulfite reductase (ferredoxin): AY601_2450.

## Further reactions
  L-Serine => O-Acetyl-L-serine. L-Serine + Acetyl-CoA <=> O-Acetyl-L-serine + CoA (R00586, EC 2.3.1.30). Catalysed by serine O-acetyltransferase: AY601_2387.
  3'-Phosphoadenylyl sulfate => Adenylyl sulfate. 3'-Phosphoadenylyl sulfate + H2O <=> Adenylyl sulfate + Orthophosphate (R00508, EC 3.1.3.7). Catalysed by bifunctional oligoribonuclease and PAP phosphatase NrnA: AY601_3672.
  O-Succinyl-L-homoserine + Hydrogen sulfide => Succinate + L-Homocysteine. O-Succinyl-L-homoserine + Hydrogen sulfide <=> L-Homocysteine + Succinate (R01288, EC 2.5.1.48, 2.5.1.-). Catalysed by cystathionine gamma-synthase: AY601_1710; O-succinylhomoserine sulfhydrylase: AY601_3068.
  L-Homoserine => O-Succinyl-L-homoserine. Succinyl-CoA + L-Homoserine <=> CoA + O-Succinyl-L-homoserine (R01777, EC 2.3.1.46). Catalysed by homoserine O-acetyltransferase/O-succinyltransferase: AY601_1712.

Name of this pathway: Sulfur metabolism - Pedobacter cryoconitis
KEGG pathway pcm00920
Class: Metabolism > Energy metabolism
